Pentose phosphate pathway in Desulfuromonas soudanensis WTL
Subsystem of EMBL GEMs Desulfuromonas soudanensis WTL, a genome-scale metabolic model of Desulfuromonas soudanensis WTL. It holds 11 reactions and 9 genes.
The model file names no subsystems; reactions are grouped by the subsystem or pathway that their identifiers have in BiGG, VMH, KEGG or MetaCyc, so a group may be only a fragment of its pathway.

1. Sedoheptulose 1,7-bisphosphate D-glyceraldehyde-3-phosphate-lyase, EC 4.1.2.13
   Sedoheptulose 1,7-bisphosphate <=> Dihydroxyacetone phosphate + D-Erythrose 4-phosphate  (cytosol)

2. Transaldolase, EC 2.2.1.2
   Glyceraldehyde 3-phosphate + Sedoheptulose 7-phosphate <=> D-Erythrose 4-phosphate + D-Fructose 6-phosphate  (cytosol)
   Genes: WP_053552106.1

3. Transketolase, EC 2.2.1.1
   D-Erythrose 4-phosphate + D-Xylulose 5-phosphate <=> D-Fructose 6-phosphate + Glyceraldehyde 3-phosphate  (cytosol)
   Genes: WP_053549369.1 or (WP_053549653.1 and WP_096335420.1)

4. Transketolase, EC 2.2.1.1
   Alpha-D-Ribose 5-phosphate + D-Xylulose 5-phosphate <=> Glyceraldehyde 3-phosphate + Sedoheptulose 7-phosphate  (cytosol)
   Genes: WP_053549369.1 or (WP_053549653.1 and WP_096335420.1)

5. Beta-D-Glucose-6-phosphate NADP+ 1-oxoreductase, EC 1.1.1.49
   NADP+ + Beta D glucose 6 phosphate => 6-phospho-D-glucono-1,5-lactone + H+ + NADPH  (cytosol)

6. 6-phosphogluconolactonase, EC 3.1.1.31
   6-phospho-D-glucono-1,5-lactone + H2O => 6-Phospho-D-gluconate + H+  (cytosol)
   Genes: WP_053550350.1

7. 6-phosphogluconate dehydratase, EC 4.2.1.12
   6-Phospho-D-gluconate => 2-Dehydro-3-deoxy-D-gluconate 6-phosphate + H2O  (cytosol)
   Genes: WP_053550505.1

8. 2-dehydro-3-deoxy-phosphogluconate aldolase, EC 4.1.2.55
   2-Dehydro-3-deoxy-D-gluconate 6-phosphate => Glyceraldehyde 3-phosphate + Pyruvate  (cytosol)

9. Ribose-5-phosphate isomerase, EC 5.3.1.6
   Alpha-D-Ribose 5-phosphate <=> D-Ribulose 5-phosphate  (cytosol)
   Genes: WP_053550863.1

10. Ribulose 5-phosphate 3-epimerase, EC 5.1.3.1
   D-Ribulose 5-phosphate <=> D-Xylulose 5-phosphate  (cytosol)
   Genes: WP_053552095.1

11. Sedoheptulose-bisphosphatase, EC 3.1.3.37
   H2O + Sedoheptulose 1,7-bisphosphate => Phosphate + Sedoheptulose 7-phosphate  (cytosol)
   Genes: WP_053551456.1

Genes: WP_053550505.1, WP_053550350.1, WP_053552095.1, WP_053550863.1, WP_053551456.1, WP_053552106.1, WP_053549369.1, WP_053549653.1, WP_096335420.1